D-gluconate degradation in Rhynochetos jubatus

Class: Carbohydrate acid metabolism. Proteins placed by automatic annotation (unreviewed entries).

Member: gluconokinase (EC 2.7.1.12). Genes: Idnk (RHYJUB_R07115, A0A7K6RQ90)
  D-gluconate + ATP = 6-phospho-D-gluconate + ADP + H(+) [RHEA:19433]
